MapMan bin: RNA biosynthesis > transcriptional regulation > C2C2 transcription factor superfamily > transcription factor (BBX-CO)
Species: Beta vulgaris
Database: MapMan bin assignment (PLAZA 5.0)
Identifier: 15.5.1.2
Parent bin: RNA biosynthesis > transcriptional regulation > C2C2 transcription factor superfamily

Genes assigned to this bin (10):
EL10Ac2g02435, EL10Ac2g04397, EL10Ac2g04726, EL10Ac6g13579, EL10Ac6g14281, EL10Ac6g14404, EL10Ac7g15907, EL10Ac7g17393, EL10Ac8g18260, EL10Ac9g20662
